Mureine biosynthesis in Niastella koreensis GR20-10

Genome GCF_000246855.1 (Bacteroidota); 11 of 11 orthologous groups present.

- MurA, UDP-N-acetylglucosamine enolpyruvyl transferase (COG0766; EC 2.5.1.7): NIAKO_RS32390 (WP_014222717.1, 434 aa)
- MurB, UDP-N-acetylmuramate dehydrogenase (COG0812; 1.3.1.98): NIAKO_RS14365 (WP_014219169.1, 339 aa)
- MurC, UDP-N-acetylmuramate-alanine ligase (COG0773; EC 6.3.2.8): NIAKO_RS21685 (WP_014220594.1, 452 aa), NIAKO_RS36030 (WP_014223449.1, 462 aa)
- MurD, UDP-N-acetylmuramoylalanine-D-glutamate ligase (COG0771; EC 6.3.2.9): NIAKO_RS36015 (WP_014223446.1, 452 aa)
- MurE, UDP-N-acetylmuramyl tripeptide synthase (COG0769; EC 6.3.2.13): NIAKO_RS15710 (WP_014219438.1, 877 aa), NIAKO_RS36005 (WP_014223444.1, 487 aa)
- MurF, UDP-N-acetylmuramyl pentapeptide synthase (COG0770; EC 6.3.2.10): NIAKO_RS27730 (WP_242675477.1, 830 aa), NIAKO_RS34420 (WP_014223124.1, 428 aa)
- Rfe, UDP-N-acetylmuramyl pentapeptide phosphotransferase/UDP-N-acetylglucosamine-1-phosphate transferase (COG0472; EC 2.7.8.13): NIAKO_RS28105 (WP_014221849.1, 377 aa), NIAKO_RS36010 (WP_014223445.1, 428 aa)
- MurG, UDP-N-acetylglucosamine:LPS N-acetylglucosamine transferase (COG0707; EC 2.4.1.227): NIAKO_RS07375 (WP_014217785.1, 394 aa), NIAKO_RS36025 (WP_014223448.1, 382 aa)
- MurI, Glutamate racemase (COG0796; EC 5.1.1.3): NIAKO_RS32460 (WP_014222731.1, 285 aa)
- DdlA, D-alanine-D-alanine ligase (COG1181; EC 6.3.2.4): NIAKO_RS01575 (WP_014216630.1, 331 aa), NIAKO_RS15710 (WP_014219438.1, 877 aa)
- Alr, Alanine racemase (COG0787; EC 5.1.1.1): NIAKO_RS27730 (WP_242675477.1, 830 aa)
